Organism: Cenchrus purpureus
Source: MapMan bin assignment (PLAZA 5.0)

Component (1):
GWHGAORA033091

Component CDC5/MAC1 (6):
GWHGAORA035319 GWHGAORA034543 GWHGAORA035320 GWHGAORA064422 GWHGAORA023415 GWHGAORA014684

Component PRL1/MAC2 (3):
GWHGAORA052221, GWHGAORA018363, GWHGAORA018375

Component MAC3 (5):
GWHGAORA018216, GWHGAORA018231, GWHGAORA052337, GWHGAORA052562, GWHGAORA063018

MapMan bin: RNA processing > pre-mRNA splicing > spliceosome-associated non-snRNP MOS4-associated complex (MAC) > core components
Identifier: 16.2.5.1
Parent bin: RNA processing > pre-mRNA splicing > spliceosome-associated non-snRNP MOS4-associated complex (MAC)
Child terms with annotated genes: RNA processing > pre-mRNA splicing > spliceosome-associated non-snRNP MOS4-associated complex (MAC) > core components > component MOS4 (1); RNA processing > pre-mRNA splicing > spliceosome-associated non-snRNP MOS4-associated complex (MAC) > core components > component CDC5/MAC1 (6); RNA processing > pre-mRNA splicing > spliceosome-associated non-snRNP MOS4-associated complex (MAC) > core components > component PRL1/MAC2 (3); RNA processing > pre-mRNA splicing > spliceosome-associated non-snRNP MOS4-associated complex (MAC) > core components > component MAC3 (5)
